A KEGG organism pathway
Organism: Streptomyces harbinensis (Prokaryotes > Bacteria > Actinomycetota > Streptomyces)
Derived from the reference map by orthology, which does not show that the pathway is active here.
Only part of this genome's gene assignments is listed here.

[Genes]
- ligA (HUT13_21505): NAD-dependent DNA ligase LigA [K01972; EC 6.5.1.2]
- dnaB (HUT13_13830): replicative DNA helicase [K02314; EC 5.6.2.3]
- HUT13_07755: DNA primase [K02316; EC 2.7.7.101]
- polA (HUT13_05265): DNA polymerase I [K02335; EC 2.7.7.7]
- dnaE (HUT13_05770): DNA polymerase III subunit alpha [K02337; EC 2.7.7.7]
- dnaN (HUT13_13985): DNA polymerase III subunit beta [K02338; EC 2.7.7.7]
- holA (HUT13_08220): DNA polymerase III subunit delta [K02340; EC 2.7.7.7]
- HUT13_12620: DNA polymerase III subunit delta' [K02341; EC 2.7.7.7]
- HUT13_04635: DEDDh family exonuclease [K02342; EC 2.7.7.7]
- HUT13_13050: DNA polymerase III subunit gamma and tau [K02343; EC 2.7.7.7]
- HUT13_22810: ribonuclease HII [K03470; EC 3.1.26.4]
- HUT13_06960: bifunctional RNase H/acid phosphatase [K22316; EC 3.1.26.4, 3.1.3.73]

The pathway described above: DNA replication - Streptomyces harbinensis
KEGG pathway shar03030
Class: Genetic Information Processing > Replication and repair
